MapMan bin: RNA processing > RNA modification > tRNA methylation > TRM6-TRM61 tRNA adenosine-methyltransferase complex > component TRM61
Species: Setaria viridis
Database: MapMan bin assignment (PLAZA 5.0)
Identifier: 16.5.7.1.1
Parent bin: RNA processing > RNA modification > tRNA methylation > TRM6-TRM61 tRNA adenosine-methyltransferase complex

Genes assigned to this bin (1):
- LOC117862459 (uncharacterized LOC117862459)
